# Cytoskeleton organisation > endoplasmic reticulum-cytoskeleton-plasma membrane interface > contact site protein (VAP27)

Organism: Saccharum spontaneum
Source: MapMan bin assignment (PLAZA 5.0)

Genes assigned to this bin (29):
Sspon.04G0006850-2B Sspon.04G0006850-3C Sspon.06G0011140-3C Sspon.05G0006340-1A Sspon.03G0027210-2C Sspon.06G0010140-1A Sspon.04G0007180-1A Sspon.07G0009250-1A Sspon.06G0011140-1A Sspon.06G0010140-1P Sspon.05G0006340-2B Sspon.01G0044410-2C Sspon.06G0010140-1T Sspon.04G0007440-3C Sspon.05G0006300-3P Sspon.01G0044410-1B Sspon.05G0016490-1A Sspon.04G0007440-1A Sspon.05G0006350-2D Sspon.05G0005720-1A Sspon.06G0010140-2B Sspon.06G0018250-2C Sspon.04G0007180-2C Sspon.06G0010140-3D Sspon.03G0027210-1B
Sspon.04G0006850-1A Sspon.06G0011140-2B Sspon.04G0007440-2B Sspon.07G0009250-2B

Identifier: 20.7.1
Parent bin: Cytoskeleton organisation > endoplasmic reticulum-cytoskeleton-plasma membrane interface
